L-arginine biosynthesis in Enterocloster clostridioformis

Class: Amino-acid biosynthesis. Proteins placed by automatic annotation (unreviewed entries).

Sub-pathway: N(2)-acetyl-L-ornithine from L-glutamate
Step 1 of 4: amino-acid N-acetyltransferase (EC 2.3.1.1); glutamate N-acetyltransferase (EC 2.3.1.35). Genes: argJ (NCTC11224_05758, A0A174IBD7)
  L-glutamate + acetyl-CoA = N-acetyl-L-glutamate + CoA + H(+) [RHEA:24292]
  N(2)-acetyl-L-ornithine + L-glutamate = N-acetyl-L-glutamate + L-ornithine [RHEA:15349]
Step 2 of 4: acetylglutamate kinase (EC 2.7.2.8). Genes: argB (NCTC11224_05757, A0A174IBA0)
  N-acetyl-L-glutamate + ATP = N-acetyl-L-glutamyl 5-phosphate + ADP [RHEA:14629]
Step 3 of 4: N-acetyl-gamma-glutamyl-phosphate reductase (EC 1.2.1.38). Genes: argC (NCTC11224_05760, A0A2X2WT06)
  N-acetyl-L-glutamate 5-semialdehyde + phosphate + NADP(+) = N-acetyl-L-glutamyl 5-phosphate + NADPH + H(+) [RHEA:21588]
Step 4 of 4: acetylornithine transaminase (EC 2.6.1.11). Genes: argD (NCTC11224_05756, A0A2X2UY49)
  N(2)-acetyl-L-ornithine + 2-oxoglutarate = N-acetyl-L-glutamate 5-semialdehyde + L-glutamate [RHEA:18049]

Sub-pathway: carbamoyl phosphate from bicarbonate
Step 1 of 1: carbamoyl-phosphate synthase (glutamine-hydrolyzing) (EC 6.3.5.5). Genes: carA (NCTC11224_02572, A0A174L5Q6)
  hydrogencarbonate + L-glutamine + 2 ATP + H2O = carbamoyl phosphate + L-glutamate + 2 ADP + phosphate + 2 H(+) [RHEA:18633]
  L-glutamine + H2O = L-glutamate + NH4(+) [RHEA:15889]
Step 1 of 1: carbamoyl-phosphate synthase (glutamine-hydrolyzing) (EC 6.3.5.5); carbamoyl-phosphate synthase (ammonia) (EC 6.3.4.16). Genes: carB (NCTC11224_02571, A0A2X2U3W0)
  hydrogencarbonate + L-glutamine + 2 ATP + H2O = carbamoyl phosphate + L-glutamate + 2 ADP + phosphate + 2 H(+) [RHEA:18633]
  hydrogencarbonate + NH4(+) + 2 ATP = carbamoyl phosphate + 2 ADP + phosphate + 2 H(+) [RHEA:18029]

Sub-pathway: L-arginine from L-ornithine and carbamoyl phosphate
Step 2 of 3: argininosuccinate synthase (EC 6.3.4.5). Genes: argG (NCTC11224_05761, A0A174IEL0)
  L-citrulline + L-aspartate + ATP = 2-(N(omega)-L-arginino)succinate + AMP + diphosphate + H(+) [RHEA:10932]
Step 3 of 3: argininosuccinate lyase (EC 4.3.2.1). Genes: argH (NCTC11224_05769, A0A2X2UK97)
  2-(N(omega)-L-arginino)succinate = fumarate + L-arginine [RHEA:24020]

Not placed at a step:
Other members. Genes: argR (NCTC11224_03340, A0A174LG59)
